Galactose metabolism in Lactobacillus casei ERR2221303
Subsystem of AGORA2 Lactobacillus casei ERR2221303, a genome-scale metabolic model of Lactobacillus casei ERR2221303, version 2.01. It holds 10 reactions and 11 genes.
Reactions are grouped by the subsystem they have in other AGORA2 strains.

1. galactose-6-phosphate isomerase (GAL6PI), EC 5.3.1.26
   6-Phospho-D-galactose <=> D-Tagatose 6-phosphate  (cytoplasm)
   Genes: ERR2221303.contigs.RAST.CDS.2997 or ERR2221303.contigs.RAST.CDS.2996

2. Ketohexokinase (D-Tagatose) (KHK3)
   ATP + D-tagatose => ADP + H+ + D-Tagatose 1-phosphate  (cytoplasm)

3. D-Tagatose 1-Phosphate D-Glyceraldehyde-3-Phosphate-Lyase (FBA5)
   D-Tagatose 1-phosphate <=> Dihydroxyacetone phosphate + D-Glyceraldehyde  (cytoplasm)

4. Tagatose-bisphosphate aldolase (TGBPA), EC 4.1.2.40
   D-Tagatose 1,6-biphosphate <=> Dihydroxyacetone phosphate + Glyceraldehyde 3-phosphate  (cytoplasm)
   Genes: ERR2221303.contigs.RAST.CDS.2995 or ERR2221303.contigs.RAST.CDS.2063 or ERR2221303.contigs.RAST.CDS.1000

5. b-galactosidase (LACZ), EC 3.2.1.23
   H2O + Lactose => D-Galactose + D-glucose  (cytoplasm)
   Genes: ERR2221303.contigs.RAST.CDS.895

6. Galactokinase (GALK), EC 2.7.1.6
   ATP + D-Galactose => ADP + D-galactopyranose 1-phosphate + H+  (cytoplasm)
   Genes: ERR2221303.contigs.RAST.CDS.2982

7. Galactose-1-Phosphate Uridylyltransferase (GALT), EC 2.7.7.10, 2.7.7.64
   D-galactopyranose 1-phosphate + H+ + UTP <=> Diphosphate + UDP-D-galactose(2-)  (cytoplasm)
   Genes: ERR2221303.contigs.RAST.CDS.2984

8. UDPglucose 4-Epimerase (UDPG4E), EC 5.1.3.2
   UDPglucose <=> UDP-D-galactose(2-)  (cytoplasm)
   Genes: ERR2221303.contigs.RAST.CDS.889 or ERR2221303.contigs.RAST.CDS.2983

9. UDPglucose-Hexose-1-Phosphate Uridylyltransferase (UGLT), EC 2.7.7.12
   D-galactopyranose 1-phosphate + UDPglucose <=> D-Glucose 1-phosphate + UDP-D-galactose(2-)  (cytoplasm)

10. UTP-Glucose-1-Phosphate Uridylyltransferase (GALU), EC 2.7.7.9
   D-Glucose 1-phosphate + H+ + UTP <=> Diphosphate + UDPglucose  (cytoplasm)
   Genes: ERR2221303.contigs.RAST.CDS.248